EMBL GEMs Desulfomonile tiedjei DSM 6799: Anaplerotic Reactions
Organism: Desulfomonile tiedjei DSM 6799
5 reactions and 3 genes.
The model file names no subsystems; reactions are grouped by the subsystem or pathway that their identifiers have in BiGG, VMH, KEGG or MetaCyc, so a group may be only a fragment of its pathway.

1. Malic enzyme (NAD) (ME1), EC 1.1.1.39
   L-Malate + Nicotinamide adenine dinucleotide => CO2 + Nicotinamide adenine dinucleotide - reduced + Pyruvate  (cytosol)
   Genes: WP_014811947.1

2. Malic enzyme (NADP) (ME2), EC 1.1.1.40
   L-Malate + Nicotinamide adenine dinucleotide phosphate => CO2 + Nicotinamide adenine dinucleotide phosphate - reduced + Pyruvate  (cytosol)
   Genes: WP_014811947.1

3. Inorganic diphosphatase (PPA), EC 3.6.1.1
   H2O + Diphosphate => H+ + 2 Phosphate  (cytosol)
   Genes: WP_014811401.1

4. Inorganic triphosphatase (PPA2), EC 3.6.1.25
   H2O + Inorganic triphosphate => H+ + Phosphate + Diphosphate  (cytosol)
   Genes: WP_014811401.1

5. Phosphoenolpyruvate carboxykinase (PPCK), EC 4.1.1.49
   ATP + Oxaloacetate => ADP + CO2 + Phosphoenolpyruvate  (cytosol)
   Genes: WP_014808253.1

Genes: WP_014811947.1, WP_014811401.1, WP_014808253.1